# Purine metabolism - Acidithiobacillus thiooxidans
KEGG pathway atx00230
Organism: Acidithiobacillus thiooxidans (Prokaryotes > Bacteria > other Pseudomonadota > Acidithiobacillus)
Derived from the reference map by orthology, which does not show that the pathway is active here.
Class: Metabolism > Nucleotide metabolism

## De novo purine biosynthesis, PRPP + glutamine => IMP (module M00048, complete in this genome)
1. 5-Phospho-alpha-D-ribose 1-diphosphate + L-Glutamine => 5-Phosphoribosylamine. 5-Phosphoribosylamine + Diphosphate + L-Glutamate <=> L-Glutamine + 5-Phospho-alpha-D-ribose 1-diphosphate + H2O (R01072, EC 2.4.2.14). Catalysed by amidophosphoribosyltransferase: ase1 (GCD22_02872).
2. 5-Phosphoribosylamine => 5'-Phosphoribosylglycinamide. ATP + 5-Phosphoribosylamine + Glycine <=> ADP + Orthophosphate + 5'-Phosphoribosylglycinamide (R04144, EC 6.3.4.13). Catalysed by phosphoribosylamine---glycine ligase: purD (GCD22_03001).
3. 5'-Phosphoribosylglycinamide => 5'-Phosphoribosyl-N-formylglycinamide. 10-Formyltetrahydrofolate + 5'-Phosphoribosylglycinamide <=> Tetrahydrofolate + 5'-Phosphoribosyl-N-formylglycinamide (R04325, EC 2.1.2.2). Catalysed by phosphoribosylglycinamide formyltransferase 1: purN (GCD22_01314). Alternatively: Formate + ATP + 5'-Phosphoribosylglycinamide <=> ADP + Orthophosphate + 5'-Phosphoribosyl-N-formylglycinamide (R06974, EC 6.3.1.21). Catalysed by phosphoribosylglycinamide formyltransferase 2: purT (GCD22_02633).
4. 5'-Phosphoribosyl-N-formylglycinamide => 2-(Formamido)-N1-(5'-phosphoribosyl)acetamidine. ATP + 5'-Phosphoribosyl-N-formylglycinamide + L-Glutamine + H2O <=> ADP + Orthophosphate + 2-(Formamido)-N1-(5'-phosphoribosyl)acetamidine + L-Glutamate (R04463, EC 6.3.5.3). Catalysed by phosphoribosylformylglycinamidine synthase: purL (GCD22_03070).
5. 2-(Formamido)-N1-(5'-phosphoribosyl)acetamidine => Aminoimidazole ribotide. ATP + 2-(Formamido)-N1-(5'-phosphoribosyl)acetamidine <=> ADP + Orthophosphate + Aminoimidazole ribotide (R04208, EC 6.3.3.1). Catalysed by phosphoribosylformylglycinamidine cyclo-ligase: purM (GCD22_01315).
6. Aminoimidazole ribotide => 5-Carboxyamino-1-(5-phospho-D-ribosyl)imidazole. ATP + Aminoimidazole ribotide + HCO3- <=> ADP + Orthophosphate + 5-Carboxyamino-1-(5-phospho-D-ribosyl)imidazole (R07404, EC 6.3.4.18). Catalysed by 5-(carboxyamino)imidazole ribonucleotide synthase: purK (GCD22_00360).
7. 5-Carboxyamino-1-(5-phospho-D-ribosyl)imidazole <=> 1-(5-Phospho-D-ribosyl)-5-amino-4-imidazolecarboxylate (R07405, EC 5.4.99.18). Catalysed by 5-(carboxyamino)imidazole ribonucleotide mutase: purE (GCD22_00359).
8. 1-(5-Phospho-D-ribosyl)-5-amino-4-imidazolecarboxylate <=> 1-(5'-Phosphoribosyl)-5-amino-4-(N-succinocarboxamide)-imidazole. ATP + 1-(5-Phospho-D-ribosyl)-5-amino-4-imidazolecarboxylate + L-Aspartate <=> ADP + Orthophosphate + 1-(5'-Phosphoribosyl)-5-amino-4-(N-succinocarboxamide)-imidazole (R04591, EC 6.3.2.6). Catalysed by phosphoribosylaminoimidazole-succinocarboxamide synthase: purC (GCD22_03071).
9. 1-(5'-Phosphoribosyl)-5-amino-4-(N-succinocarboxamide)-imidazole <=> 1-(5'-Phosphoribosyl)-5-amino-4-imidazolecarboxamide. 1-(5'-Phosphoribosyl)-5-amino-4-(N-succinocarboxamide)-imidazole <=> Fumarate + 1-(5'-Phosphoribosyl)-5-amino-4-imidazolecarboxamide (R04559, EC 4.3.2.2). Catalysed by adenylosuccinate lyase: purB (GCD22_03072).
10. 1-(5'-Phosphoribosyl)-5-amino-4-imidazolecarboxamide => 1-(5'-Phosphoribosyl)-5-formamido-4-imidazolecarboxamide. 10-Formyltetrahydrofolate + 1-(5'-Phosphoribosyl)-5-amino-4-imidazolecarboxamide <=> Tetrahydrofolate + 1-(5'-Phosphoribosyl)-5-formamido-4-imidazolecarboxamide (R04560, EC 2.1.2.3). Catalysed by phosphoribosylaminoimidazolecarboxamide formyltransferase / IMP cyclohydrolase: purH (GCD22_03000).
11. 1-(5'-Phosphoribosyl)-5-formamido-4-imidazolecarboxamide <=> IMP. IMP + H2O <=> 1-(5'-Phosphoribosyl)-5-formamido-4-imidazolecarboxamide (R01127, EC 3.5.4.10). Catalysed by phosphoribosylaminoimidazolecarboxamide formyltransferase / IMP cyclohydrolase: purH.

## Guanine ribonucleotide biosynthesis, IMP => GDP,GTP (module M00050, complete in this genome)
1. IMP => Xanthosine 5'-phosphate. IMP + NAD+ + H2O <=> Xanthosine 5'-phosphate + NADH + H+ (R01130, EC 1.1.1.205). Catalysed by IMP dehydrogenase: guaB (GCD22_01167).
2. Xanthosine 5'-phosphate => GMP. ATP + Xanthosine 5'-phosphate + Ammonia <=> AMP + Diphosphate + GMP (R01230, EC 6.3.5.2). Catalysed by GMP synthase (glutamine-hydrolysing): guaA (GCD22_01168), GCD22_03119. Alternatively: ATP + Xanthosine 5'-phosphate + L-Glutamine + H2O <=> AMP + Diphosphate + GMP + L-Glutamate (R01231, EC 6.3.5.2). Catalysed by GMP synthase (glutamine-hydrolysing): guaA, GCD22_03119.
3. GMP <=> GDP. ATP + GMP <=> ADP + GDP (R00332, EC 2.7.4.8). Catalysed by guanylate kinase: gmk (GCD22_02776).
4. GDP <=> GTP. ATP + GDP <=> ADP + GTP (R00330, EC 2.7.4.6). Catalysed by nucleoside-diphosphate kinase: ndk (GCD22_01126).

## Adenine ribonucleotide biosynthesis, IMP => ADP,ATP (module M00049, complete in this genome)
1. IMP => N6-(1,2-Dicarboxyethyl)-AMP. GTP + IMP + L-Aspartate <=> GDP + Orthophosphate + N6-(1,2-Dicarboxyethyl)-AMP (R01135, EC 6.3.4.4). Catalysed by adenylosuccinate synthase: purA (GCD22_00997).
2. N6-(1,2-Dicarboxyethyl)-AMP => AMP. N6-(1,2-Dicarboxyethyl)-AMP <=> Fumarate + AMP (R01083, EC 4.3.2.2). Catalysed by adenylosuccinate lyase: purB.
3. AMP <=> ADP. ATP + AMP <=> 2 ADP (R00127, EC 2.7.4.3). Catalysed by adenylate kinase: adk (GCD22_00431).
4. ADP <=> ATP. ATP + NDP <=> ADP + Nucleoside triphosphate (R00331, EC 2.7.4.6). Catalysed by nucleoside-diphosphate kinase: ndk.

## Deoxyribonucleotide biosynthesis, ADP/GDP/CDP/UDP => dATP/dGTP/dCTP/dUTP (module M00053, complete in this genome)
1. ADP => dADP. dADP + Thioredoxin disulfide + H2O <=> Thioredoxin + ADP (R02017, EC 1.17.4.1). Catalysed by ribonucleoside-diphosphate reductase alpha chain: nrdA (GCD22_00561), nrdA (GCD22_01973); ribonucleoside-diphosphate reductase beta chain: nrdB (GCD22_00560), nrdB (GCD22_01948).
2. dADP <=> dATP. ATP + dADP <=> ADP + dATP (R01137, EC 2.7.4.6). Catalysed by nucleoside-diphosphate kinase: ndk.
3. New starting compound: GDP => dGDP. dGDP + Thioredoxin disulfide + H2O <=> GDP + Thioredoxin (R02019, EC 1.17.4.1). Catalysed by ribonucleoside-diphosphate reductase alpha chain: nrdA; ribonucleoside-diphosphate reductase beta chain: nrdB.
4. dGDP <=> dGTP. ATP + dGDP <=> ADP + dGTP (R01857, EC 2.7.4.6). Catalysed by nucleoside-diphosphate kinase: ndk.
5. New starting compound: CDP => dCDP. dCDP + Thioredoxin disulfide + H2O <=> Thioredoxin + CDP (R02024, EC 1.17.4.1). Catalysed by ribonucleoside-diphosphate reductase alpha chain: nrdA; ribonucleoside-diphosphate reductase beta chain: nrdB.
6. dCDP => dCTP. ATP + dCDP <=> ADP + dCTP (R02326, EC 2.7.4.6). Catalysed by nucleoside-diphosphate kinase: ndk.
7. New starting compound: UDP => dUDP. dUDP + Thioredoxin disulfide + H2O <=> Thioredoxin + UDP (R02018, EC 1.17.4.1). Catalysed by ribonucleoside-diphosphate reductase alpha chain: nrdA; ribonucleoside-diphosphate reductase beta chain: nrdB.
8. dUDP => dUTP. ATP + dUDP <=> ADP + dUTP (R02331, EC 2.7.4.6). Catalysed by nucleoside-diphosphate kinase: ndk.

## Adenine ribonucleotide degradation, AMP => Urate (module M00958, partly present)
1. AMP => IMP. Reaction R00181. No gene is listed for this step.
2. IMP => Inosine. IMP + H2O <=> Inosine + Orthophosphate (R01126, EC 3.1.3.5). Catalysed by 5'-nucleotidase: GCD22_01611; 5'/3'-nucleotidase: surE (GCD22_03272).
3. From the substrate of step 1: AMP => Adenosine. AMP + H2O <=> Adenosine + Orthophosphate (R00183, EC 3.1.3.5). Catalysed by 5'-nucleotidase: GCD22_01611; 5'/3'-nucleotidase: surE.
4. Adenosine => Inosine. Adenosine + H2O <=> Inosine + Ammonia (R01560, EC 3.5.4.4). Catalysed by purine-nucleoside/S-methyl-5'-thioadenosine phosphorylase / adenosine deaminase: GCD22_00524.
5. Inosine <=> Hypoxanthine. Inosine + Orthophosphate <=> Hypoxanthine + alpha-D-Ribose 1-phosphate (R01863, EC 2.4.2.1). Catalysed by purine-nucleoside/S-methyl-5'-thioadenosine phosphorylase / adenosine deaminase: GCD22_00524.
6. Hypoxanthine => Xanthine. Reaction R01768 or R01769. No gene is listed for this step.
7. Xanthine => Urate. Reaction R02103 or R02107. No gene is listed for this step.

## Guanine ribonucleotide degradation, GMP => Urate (module M00959, partly present)
1. GMP => Guanosine. GMP + H2O <=> Guanosine + Orthophosphate (R01227, EC 3.1.3.5). Catalysed by 5'-nucleotidase: GCD22_01611; 5'/3'-nucleotidase: surE.
2. Guanosine <=> Guanine. Guanosine + Orthophosphate <=> Guanine + alpha-D-Ribose 1-phosphate (R02147, EC 2.4.2.1). Catalysed by purine-nucleoside/S-methyl-5'-thioadenosine phosphorylase / adenosine deaminase: GCD22_00524.
3. Guanine => Xanthine. Reaction R01676. No gene is listed for this step.
4. Xanthine => Urate. Reaction R02103 or R02107. No gene is listed for this step.

## Further reactions
D-Ribose 5-phosphate => 5-Phospho-alpha-D-ribose 1-diphosphate. ATP + D-Ribose 5-phosphate <=> AMP + 5-Phospho-alpha-D-ribose 1-diphosphate (R01049, EC 2.7.6.1). Catalysed by ribose-phosphate pyrophosphokinase: prs (GCD22_03377).
1-(5'-Phosphoribosyl)-5-amino-4-imidazolecarboxamide <=> 5-Amino-4-imidazolecarboxyamide. 1-(5'-Phosphoribosyl)-5-amino-4-imidazolecarboxamide + Diphosphate <=> 5-Amino-4-imidazolecarboxyamide + 5-Phospho-alpha-D-ribose 1-diphosphate (R04378, EC 2.4.2.7). Catalysed by adenine phosphoribosyltransferase: hpt (GCD22_00908).
Hypoxanthine => IMP. IMP + Diphosphate <=> Hypoxanthine + 5-Phospho-alpha-D-ribose 1-diphosphate (R01132, EC 2.4.2.8). Catalysed by hypoxanthine phosphoribosyltransferase: hpt (GCD22_00447).
dAMP <=> dADP. ATP + dAMP <=> ADP + dADP (R01547, EC 2.7.4.3). Catalysed by adenylate kinase: adk.
dAMP <=> Deoxyadenosine. dAMP + H2O <=> Deoxyadenosine + Orthophosphate (R02088, EC 3.1.3.5). Catalysed by 5'-nucleotidase: GCD22_01611; 5'/3'-nucleotidase: surE.
AMP <=> Adenine. AMP + Diphosphate <=> Adenine + 5-Phospho-alpha-D-ribose 1-diphosphate (R00190, EC 2.4.2.7). Catalysed by adenine phosphoribosyltransferase: hpt.
Adenosine <=> AMP. ATP + Adenosine <=> ADP + AMP (R00185, EC 2.7.1.20). Catalysed by adenosine kinase: adoK (GCD22_03221).
Adenosine <=> Adenine. Adenosine + Orthophosphate <=> Adenine + alpha-D-Ribose 1-phosphate (R01561, EC 2.4.2.1). Catalysed by purine-nucleoside/S-methyl-5'-thioadenosine phosphorylase / adenosine deaminase: GCD22_00524.
Xanthine => Xanthosine 5'-phosphate. Xanthosine 5'-phosphate + Diphosphate <=> Xanthine + 5-Phospho-alpha-D-ribose 1-diphosphate (R02142, EC 2.4.2.8). Catalysed by hypoxanthine phosphoribosyltransferase: hpt.
Xanthosine 5'-phosphate => Xanthosine. Xanthosine 5'-phosphate + H2O <=> Xanthosine + Orthophosphate (R02719, EC 3.1.3.5). Catalysed by 5'-nucleotidase: GCD22_01611; 5'/3'-nucleotidase: surE.
P1,P4-Bis(5'-adenosyl)tetraphosphate => ADP. P1,P4-Bis(5'-adenosyl)tetraphosphate + H2O <=> 2 ADP (R00125, EC 3.6.1.41). Catalysed by bis(5'-nucleosyl)-tetraphosphatase (symmetrical): apaH (GCD22_02214).
Guanine => GMP. GMP + Diphosphate <=> Guanine + 5-Phospho-alpha-D-ribose 1-diphosphate (R01229, EC 2.4.2.8). Catalysed by hypoxanthine phosphoribosyltransferase: hpt.
dGTP => dGMP. dGTP + H2O <=> dGMP + Diphosphate (R01855, EC 3.6.1.-). Catalysed by XTP/dITP diphosphohydrolase: rdgB (GCD22_00970).
dGMP <=> Deoxyguanosine. dGMP + H2O <=> Deoxyguanosine + Orthophosphate (R01968, EC 3.1.3.5). Catalysed by 5'-nucleotidase: GCD22_01611; 5'/3'-nucleotidase: surE.
dGMP <=> dGDP. ATP + dGMP <=> ADP + dGDP (R02090, EC 2.7.4.8). Catalysed by guanylate kinase: gmk.
N6-Succino-2-amino-2'-deoxyadenylate => dZMP. N6-Succino-2-amino-2'-deoxyadenylate <=> dZMP + Fumarate (R12851, EC 4.3.2.2). Catalysed by adenylosuccinate lyase: purB.
dZMP => dZDP. dZMP + ATP <=> dZDP + ADP (R12852, EC 2.7.4.8). Catalysed by guanylate kinase: gmk.
dZDP => dZTP. dZDP + ATP <=> dZTP + ADP (R12853, EC 2.7.4.6). Catalysed by nucleoside-diphosphate kinase: ndk.
GTP => Guanosine 3'-diphosphate 5'-triphosphate. ATP + GTP <=> AMP + Guanosine 3'-diphosphate 5'-triphosphate (R00429, EC 2.7.6.5). Catalysed by GTP diphosphokinase / guanosine-3',5'-bis(diphosphate) 3'-diphosphatase: spoT (GCD22_02774).
Guanosine 3'-diphosphate 5'-triphosphate <=> Guanosine 3',5'-bis(diphosphate). Guanosine 3'-diphosphate 5'-triphosphate + H2O <=> Guanosine 3',5'-bis(diphosphate) + Orthophosphate (R03409, EC 3.6.1.11, 3.6.1.40). Catalysed by exopolyphosphatase / guanosine-5'-triphosphate,3'-diphosphate pyrophosphatase: ppx (GCD22_02138).
Guanosine 3',5'-bis(diphosphate) <=> GDP. Guanosine 3',5'-bis(diphosphate) + H2O <=> GDP + Diphosphate (R00336, EC 3.1.7.2). Catalysed by GTP diphosphokinase / guanosine-3',5'-bis(diphosphate) 3'-diphosphatase: spoT.
IDP <=> ITP. ATP + IDP <=> ADP + ITP (R00722, EC 2.7.4.6). Catalysed by nucleoside-diphosphate kinase: ndk.
ITP => IMP. ITP + H2O <=> IMP + Diphosphate (R00720, EC 3.6.1.66). Catalysed by XTP/dITP diphosphohydrolase: rdgB.
alpha-D-Ribose 1-phosphate <=> D-Ribose 5-phosphate (R01057, EC 5.4.2.2). Catalysed by phosphoglucomutase: pgm (GCD22_03039).
XTP => Xanthosine 5'-phosphate. XTP + H2O <=> Xanthosine 5'-phosphate + Diphosphate (R02720, EC 3.6.1.66). Catalysed by XTP/dITP diphosphohydrolase: rdgB.
dIDP <=> dITP. ATP + dIDP <=> ADP + dITP (R03530, EC 2.7.4.6). Catalysed by nucleoside-diphosphate kinase: ndk.
dITP => 2'-Deoxyinosine 5'-phosphate. dITP + H2O <=> 2'-Deoxyinosine 5'-phosphate + Diphosphate (R03531, EC 3.6.1.66). Catalysed by XTP/dITP diphosphohydrolase: rdgB.
3'-AMP => Adenosine. 3'-AMP + H2O <=> Adenosine + Orthophosphate (R01562, EC 3.1.3.6). Catalysed by 5'/3'-nucleotidase: surE.
Guanosine 3'-phosphate => Guanosine. Guanosine 3'-phosphate + H2O <=> Guanosine + Orthophosphate (R02148, EC 3.1.3.6). Catalysed by 5'/3'-nucleotidase: surE.
Sulfate => Adenylyl sulfate. ATP + Sulfate <=> Diphosphate + Adenylyl sulfate (R00529, EC 2.7.7.4). Catalysed by sulfate adenylyltransferase: sat_cysC (GCD22_00907).

## Modules complete in this genome
De novo purine biosynthesis, PRPP + glutamine => IMP (M00048)
Adenine ribonucleotide biosynthesis, IMP => ADP,ATP (M00049)
Guanine ribonucleotide biosynthesis, IMP => GDP,GTP (M00050)
Deoxyribonucleotide biosynthesis, ADP/GDP/CDP/UDP => dATP/dGTP/dCTP/dUTP (M00053)
PRPP biosynthesis, ribose-5P => PRPP (M00005)
